A KEGG organism pathway
Organism: Clavibacter quasicaliforniensis A4868
Projected from a reference pathway through KEGG orthologs, so not all of it need apply to this organism.
Only part of this genome's gene assignments is listed here.

Reactions:
* Enzyme N6-(dihydrolipoyl)lysine <=> Enzyme N6-(lipoyl)lysine. Enzyme N6-(dihydrolipoyl)lysine + NAD+ <=> Enzyme N6-(lipoyl)lysine + NADH + H+ (R07618, EC 1.8.1.4). Catalysed by dihydrolipoyl dehydrogenase: lpdA (NL142_08655).
* Succinyl-CoA <=> Succinate. ATP + Succinate + CoA <=> ADP + Orthophosphate + Succinyl-CoA (R00405, EC 6.2.1.5). Catalysed by succinyl-CoA synthetase alpha subunit: sucD (NL142_13335); succinyl-CoA synthetase beta subunit: sucC (NL142_13340).

The pathway described above: Citrate cycle (TCA cycle) - Clavibacter quasicaliforniensis A4868
KEGG pathway cqs00020
Class: Metabolism > Carbohydrate metabolism

The citrate cycle (TCA cycle, Krebs cycle) is an important aerobic pathway for the final steps of the oxidation of carbohydrates and fatty acids. The cycle starts with acetyl-CoA, the activated form of acetate, derived from glycolysis and pyruvate oxidation for carbohydrates and from beta oxidation of fatty acids. The two-carbon acetyl group in acetyl-CoA is transferred to the four-carbon compound of oxaloacetate to form the six-carbon compound of citrate. In a series of reactions two carbons in citrate are oxidized to CO2 and the reaction pathway supplies NADH for use in the oxidative phosphorylation and other metabolic processes. The pathway also supplies important precursor metabolites including 2-oxoglutarate. At the end of the cycle the remaining four-carbon part is transformed back to oxaloacetate. According to the genome sequence data, many organisms seem to lack genes for the full cycle, but contain genes for specific segments.
